One subsystem of cokagem C.okamuranus carotenoid curated, a genome-scale metabolic model of Cladosiphon okamuranus: 3 reactions and 8 genes.

reaction | equation | compartment | EC | gene rule | PMID
palmitoyl-CoA thioesterase | palmitoyl-CoA + H2O => CoA + palmitate + H+ | cytosol | - | (g8629.t1) or (g3866.t1) or (g8210.t1) | -
16-hydroxypalmitoyl-CoA synthetase | ATP + 16-hydroxypalmitate + CoA => 16-hydroxypalmitoyl-CoA + diphosphate + AMP | cytosol | - | (g7072.t1) or (g16711.t1) or (g17549.t1) or (g10473.t1) or (g7800.t1) | -
palmitoyl-CoA hydrolase | oleoyl-CoA + H2O => oleate + H+ + CoA | cytosol | - | (g8629.t1) or (g8210.t1) | -

Subsystem: cutin biosynthesis